UDP-N-acetyl-alpha-D-glucosamine biosynthesis in Pseudomonas leptonychotis

Class: Nucleotide-sugar biosynthesis. Proteins placed by automatic annotation (unreviewed entries).

Sub-pathway: UDP-N-acetyl-alpha-D-glucosamine from N-acetyl-alpha-D-glucosamine 1-phosphate
Step 1 of 1: UDP-N-acetylglucosamine diphosphorylase (EC 2.7.7.23); glucosamine-1-phosphate N-acetyltransferase (EC 2.3.1.157). Genes: glmU (D8779_07450, A0A4T2A5I6)
  N-acetyl-alpha-D-glucosamine 1-phosphate + UTP + H(+) = UDP-N-acetyl-alpha-D-glucosamine + diphosphate [RHEA:13509]
  alpha-D-glucosamine 1-phosphate + acetyl-CoA = N-acetyl-alpha-D-glucosamine 1-phosphate + CoA + H(+) [RHEA:13725]
